A KEGG organism pathway
Organism: Mycoplasma capricolum subsp. capripneumoniae F38 (Prokaryotes > Bacteria > Mycoplasmatota > Mycoplasma)
Genes are placed on KEGG's reference pathway by orthology. The organism may not use every step.

Reactions:
- L-Tyrosine => L-Tyrosyl-tRNA(Tyr). ATP + L-Tyrosine + tRNA(Tyr) <=> AMP + Diphosphate + L-Tyrosyl-tRNA(Tyr) (R02918, EC 6.1.1.1). Catalysed by tyrosyl-tRNA synthetase: tyrS (MCCPF38_00749).
- L-Alanine => L-Alanyl-tRNA. ATP + L-Alanine + tRNA(Ala) <=> AMP + Diphosphate + L-Alanyl-tRNA (R03038, EC 6.1.1.7). Catalysed by alanyl-tRNA synthetase: alaS (MCCPF38_00189).
- L-Arginine => L-Arginyl-tRNA(Arg). ATP + L-Arginine + tRNA(Arg) <=> AMP + Diphosphate + L-Arginyl-tRNA(Arg) (R03646, EC 6.1.1.19). Catalysed by arginyl-tRNA synthetase: argS (MCCPF38_00464).
- L-Asparagine => L-Asparaginyl-tRNA(Asn). ATP + L-Asparagine + tRNA(Asn) <=> AMP + Diphosphate + L-Asparaginyl-tRNA(Asn) (R03648, EC 6.1.1.22). Catalysed by asparaginyl-tRNA synthetase: asnS (MCCPF38_00968).
- L-Asparaginyl-tRNA(Asn) => L-Aspartyl-tRNA(Asn). L-Asparaginyl-tRNA(Asn) + L-Glutamate + Orthophosphate + ADP <=> L-Aspartyl-tRNA(Asn) + L-Glutamine + ATP + H2O (R04212, EC 6.3.5.6). Catalysed by aspartyl-tRNA(Asn)/glutamyl-tRNA(Gln) amidotransferase subunit A: gatA (MCCPF38_00826); aspartyl-tRNA(Asn)/glutamyl-tRNA(Gln) amidotransferase subunit B: gatB (MCCPF38_00825); aspartyl-tRNA(Asn)/glutamyl-tRNA(Gln) amidotransferase subunit C: GATC (MCCPF38_00827).
- L-Cysteine => L-Cysteinyl-tRNA(Cys). ATP + L-Cysteine + tRNA(Cys) <=> AMP + Diphosphate + L-Cysteinyl-tRNA(Cys) (R03650, EC 6.1.1.16). Catalysed by cysteinyl-tRNA synthetase: cysS (MCCPF38_00133).
- L-Glutamate => L-Glutamyl-tRNA(Gln). ATP + L-Glutamate + tRNA(Gln) <=> AMP + Diphosphate + L-Glutamyl-tRNA(Gln) (R03651, EC 6.1.1.24). Catalysed by nondiscriminating glutamyl-tRNA synthetase: gltX (MCCPF38_00158).
- Glutaminyl-tRNA => L-Glutamyl-tRNA(Gln). Glutaminyl-tRNA + L-Glutamate + Orthophosphate + ADP <=> L-Glutamyl-tRNA(Gln) + L-Glutamine + ATP + H2O (R03905, EC 6.3.5.7). Catalysed by aspartyl-tRNA(Asn)/glutamyl-tRNA(Gln) amidotransferase subunit A: gatA; aspartyl-tRNA(Asn)/glutamyl-tRNA(Gln) amidotransferase subunit B: gatB; aspartyl-tRNA(Asn)/glutamyl-tRNA(Gln) amidotransferase subunit C: GATC.
- Glycine => Glycyl-tRNA(Gly). ATP + Glycine + tRNA(Gly) <=> AMP + Diphosphate + Glycyl-tRNA(Gly) (R03654, EC 6.1.1.14). Catalysed by glycyl-tRNA synthetase: glyQS (MCCPF38_00598).
- L-Histidine => L-Histidyl-tRNA(His). ATP + L-Histidine + tRNA(His) <=> AMP + Diphosphate + L-Histidyl-tRNA(His) (R03655, EC 6.1.1.21). Catalysed by histidyl-tRNA synthetase: hisS (MCCPF38_00400).
- L-Isoleucine => L-Isoleucyl-tRNA(Ile). ATP + L-Isoleucine + tRNA(Ile) <=> AMP + Diphosphate + L-Isoleucyl-tRNA(Ile) (R03656, EC 6.1.1.5). Catalysed by isoleucyl-tRNA synthetase: ileS (MCCPF38_00480).
- L-Leucine => L-Leucyl-tRNA. ATP + L-Leucine + tRNA(Leu) <=> AMP + Diphosphate + L-Leucyl-tRNA (R03657, EC 6.1.1.4). Catalysed by leucyl-tRNA synthetase: leuS (MCCPF38_00772).
- L-Lysine => L-Lysyl-tRNA. ATP + L-Lysine + tRNA(Lys) <=> AMP + Diphosphate + L-Lysyl-tRNA (R03658, EC 6.1.1.6). Catalysed by lysyl-tRNA synthetase, class II: lysS (MCCPF38_00980).
- L-Methionine => L-Methionyl-tRNA. ATP + L-Methionine + tRNA(Met) <=> AMP + Diphosphate + L-Methionyl-tRNA (R03659, EC 6.1.1.10). Catalysed by methionyl-tRNA synthetase: metG (MCCPF38_00041).
- L-Methionyl-tRNA + 10-Formyltetrahydrofolate <=> Tetrahydrofolate + N-Formylmethionyl-tRNA (R03940, EC 2.1.2.9). Catalysed by methionyl-tRNA formyltransferase: fmt (MCCPF38_00615).
- L-Phenylalanine => L-Phenylalanyl-tRNA(Phe). ATP + L-Phenylalanine + tRNA(Phe) <=> AMP + Diphosphate + L-Phenylalanyl-tRNA(Phe) (R03660, EC 6.1.1.20). Catalysed by phenylalanyl-tRNA synthetase alpha chain: pheS (MCCPF38_00468); phenylalanyl-tRNA synthetase beta chain: pheT_1 (MCCPF38_00469).
- L-Proline => L-Prolyl-tRNA(Pro). ATP + L-Proline + tRNA(Pro) <=> AMP + Diphosphate + L-Prolyl-tRNA(Pro) (R03661, EC 6.1.1.15). Catalysed by prolyl-tRNA synthetase: proS (MCCPF38_00394).
- L-Serine => L-Seryl-tRNA(Ser). ATP + L-Serine + tRNA(Ser) <=> AMP + Diphosphate + L-Seryl-tRNA(Ser) (R03662, EC 6.1.1.11). Catalysed by seryl-tRNA synthetase: serS (MCCPF38_00983).
- L-Threonine => L-Threonyl-tRNA(Thr). ATP + L-Threonine + tRNA(Thr) <=> AMP + Diphosphate + L-Threonyl-tRNA(Thr) (R03663, EC 6.1.1.3). Catalysed by threonyl-tRNA synthetase: thrS (MCCPF38_00280).
- L-Tryptophan => L-Tryptophanyl-tRNA(Trp). ATP + L-Tryptophan + tRNA(Trp) <=> AMP + Diphosphate + L-Tryptophanyl-tRNA(Trp) (R03664, EC 6.1.1.2). Catalysed by tryptophanyl-tRNA synthetase: trpS (MCCPF38_00418).
- L-Valine => L-Valyl-tRNA(Val). ATP + L-Valine + tRNA(Val) <=> AMP + Diphosphate + L-Valyl-tRNA(Val) (R03665, EC 6.1.1.9). Catalysed by valyl-tRNA synthetase: valS (MCCPF38_00324).
- L-Aspartate => L-Aspartyl-tRNA(Asp). tRNA(Asp) + L-Aspartate + ATP <=> L-Aspartyl-tRNA(Asp) + Diphosphate + AMP (R05577, EC 6.1.1.12). Catalysed by aspartyl-tRNA synthetase: aspS (MCCPF38_00399).
- L-Glutamate => L-Glutamyl-tRNA(Glu). tRNA(Glu) + L-Glutamate + ATP <=> L-Glutamyl-tRNA(Glu) + Diphosphate + AMP (R05578, EC 6.1.1.24). Catalysed by nondiscriminating glutamyl-tRNA synthetase: gltX.
- L-Serine => L-Seryl-tRNA(Sec). ATP + L-Serine + tRNA(Sec) <=> AMP + Diphosphate + L-Seryl-tRNA(Sec) (R08218, EC 6.1.1.11). Catalysed by seryl-tRNA synthetase: serS.

Other genes on the map:
- MCCPF38_00869: tRNA-Ala [K14218]
- MCCPF38_00633: tRNA-Arg [K14219]
- MCCPF38_00867: tRNA-Arg [K14219]
- MCCPF38_00818: tRNA-Asn [K14220]
- MCCPF38_00874: tRNA-Asp [K14221]
- MCCPF38_00900: tRNA-Cys [K14222]
- MCCPF38_00494: tRNA-Gln [K14223]
- MCCPF38_00817: tRNA-Glu [K14224]
- MCCPF38_00407: tRNA-Gly [K14225]
- MCCPF38_00760: tRNA-His [K14226]
- MCCPF38_00773: tRNA-Ile [K14227]
- MCCPF38_00496: tRNA-Leu [K14228]
- MCCPF38_00579: tRNA-Leu [K14228]
- MCCPF38_00976: tRNA-Leu [K14228]
- MCCPF38_00082: tRNA-Lys [K14229]
- MCCPF38_00975: tRNA-Lys [K14229]
- MCCPF38_00495: tRNA-Lys [K14229]
- MCCPF38_00871: tRNA-Met [K14230]
- MCCPF38_00873: tRNA-Met [K14230]
- MCCPF38_00870: tRNA-Met [K14230]
- MCCPF38_00875: tRNA-Phe [K14231]
- MCCPF38_00868: tRNA-Pro [K14232]
- MCCPF38_00392: tRNA-Ser [K14233]
- MCCPF38_00872: tRNA-Ser [K14233]
- MCCPF38_00492: tRNA-Thr [K14234]
- MCCPF38_00815: tRNA-Thr [K14234]
- MCCPF38_00754: tRNA-Trp [K14235]
- MCCPF38_00493: tRNA-Tyr [K14236]
- MCCPF38_00816: tRNA-Val [K14237]
- MCCPF38_00755: tRNA-Trp [K14238]

The pathway described above: Aminoacyl-tRNA biosynthesis - Mycoplasma capricolum subsp. capripneumoniae F38
KEGG pathway mcap00970
Class: Genetic Information Processing > Translation
